Glutathione metabolism - Erwinia billingiae
KEGG pathway ebi00480
Organism: Erwinia billingiae (Prokaryotes > Bacteria > Enterobacteria > Erwinia)
The steps and any description are KEGG's general ones. This genome's genes are matched to them by orthology.
Class: Metabolism > Metabolism of other amino acids

[Glutathione biosynthesis, glutamate => glutathione (module M00118, complete in this genome)]
Step 1: L-Glutamate => gamma-L-Glutamyl-L-cysteine. ATP + L-Glutamate + L-Cysteine <=> ADP + Orthophosphate + gamma-L-Glutamyl-L-cysteine (R00894, EC 6.3.2.2). Catalysed by glutamate---cysteine ligase: gshA (EbC_34770).
Step 2: gamma-L-Glutamyl-L-cysteine => Glutathione. ATP + gamma-L-Glutamyl-L-cysteine + Glycine <=> ADP + Orthophosphate + Glutathione (R00497, EC 6.3.2.3). Catalysed by glutathione synthase: rimK (EbC_36680).

[Further reactions]
- 5-Oxoproline => L-Glutamate. ATP + 5-Oxoproline + 2 H2O <=> ADP + Orthophosphate + L-Glutamate (R00251, EC 3.5.2.9). Catalysed by 5-oxoprolinase (ATP-hydrolysing) subunit A: EbC_12890, EbC_37430; 5-oxoprolinase (ATP-hydrolysing) subunit B: EbC_12870, EbC_37480; 5-oxoprolinase (ATP-hydrolysing) subunit C: EbC_12880, EbC_37470.
- NADPH + Glutathione disulfide => NADP+ + Glutathione. 2 Glutathione + NADP+ <=> Glutathione disulfide + NADPH + H+ (R00115, EC 1.8.1.7). Catalysed by glutathione reductase (NADPH): gor (EbC_43150).
- Glutathione => Glutathione disulfide. Hydrogen peroxide + 2 Glutathione <=> Glutathione disulfide + 2 H2O (R00274, EC 1.11.1.9). Catalysed by glutathione peroxidase: btuE (EbC_18890), EbC_27270.
- Glutathione => Cys-Gly + L-Glutamate. Glutathione + H2O <=> Cys-Gly + L-Glutamate (R00494, EC 3.4.19.13). Catalysed by gamma-glutamyltranspeptidase / glutathione hydrolase: ggt (EbC_42340), EbC_45190.
- Cys-Gly => Glycine + L-Cysteine. Cys-Gly + H2O <=> L-Cysteine + Glycine (R00899, EC 3.4.11.1, 3.4.11.2, 3.4.11.23, 3.4.13.-). Catalysed by leucyl aminopeptidase: pepA (EbC_39670); aminopeptidase N: pepN (EbC_15240); dipeptidase D: pepD (EbC_08810); PepB aminopeptidase: pepB (EbC_33850).
- Glutathione + L-Amino acid => (5-L-Glutamyl)-L-amino acid + Cys-Gly. Glutathione + L-Amino acid <=> Cys-Gly + (5-L-Glutamyl)-L-amino acid (R01262, EC 2.3.2.2). Catalysed by gamma-glutamyltranspeptidase / glutathione hydrolase: ggt, EbC_45190.
- RX + Glutathione => R-S-Glutathione. RX + Glutathione <=> Halide + R-S-Glutathione (R03522, EC 2.5.1.18). Catalysed by glutathione S-transferase: EbC_03550, gst (EbC_19350), EbC_12300, EbC_19370, EbC_01380, gst (EbC_30980).
- R-S-Glutathione => R-S-Cysteinylglycine + L-Glutamate. R-S-Glutathione + H2O <=> R-S-Cysteinylglycine + L-Glutamate (R03916, EC 2.3.2.2). Catalysed by gamma-glutamyltranspeptidase / glutathione hydrolase: ggt, EbC_45190.
- R-S-Cysteinylglycine => S-Substituted L-cysteine + Glycine. R-S-Cysteinylglycine + H2O <=> S-Substituted L-cysteine + Glycine (R04951, EC 3.4.11.1, 3.4.11.2, 3.4.11.23, 3.4.13.-). Catalysed by leucyl aminopeptidase: pepA; aminopeptidase N: pepN; dipeptidase D: pepD; PepB aminopeptidase: pepB.
- Glutathione <=> Cys-Gly + 5-Oxoproline (R11861, EC 4.3.2.7). Catalysed by glutathione-specific gamma-glutamylcyclotransferase: chaC (EbC_18340).
- Glutathione => Glutathione disulfide. 2 Glutathione + ROOH <=> Glutathione disulfide + H2O + ROH (R12578, EC 1.11.1.27). Catalysed by glutathione-dependent peroxiredoxin: EbC_01730.
- NADP+ => NADPH. Isocitrate + NADP+ <=> 2-Oxoglutarate + CO2 + NADPH + H+ (R00267, EC 1.1.1.42). Catalysed by isocitrate dehydrogenase: icd (EbC_16940).
- NADP+ => NADPH. 6-Phospho-D-gluconate + NADP+ <=> D-Ribulose 5-phosphate + CO2 + NADPH + H+ (R01528, EC 1.1.1.44). Catalysed by 6-phosphogluconate dehydrogenase: gnd (EbC_29190).
- NADP+ => NADPH. beta-D-Glucose 6-phosphate + NADP+ <=> D-Glucono-1,5-lactone 6-phosphate + NADPH + H+ (R02736, EC 1.1.1.363, 1.1.1.49). Catalysed by glucose-6-phosphate 1-dehydrogenase: zwf (EbC_24960).
- L-Ornithine => Putrescine. L-Ornithine <=> Putrescine + CO2 (R00670, EC 4.1.1.17). Catalysed by ornithine decarboxylase: speC (EbC_36860).
- Putrescine => Spermidine. S-Adenosylmethioninamine + Putrescine <=> 5'-Methylthioadenosine + Spermidine (R01920, EC 2.5.1.16). Catalysed by spermidine synthase: speE (EbC_07720).
- Cadaverine => Aminopropylcadaverine. S-Adenosylmethioninamine + Cadaverine <=> 5'-Methylthioadenosine + Aminopropylcadaverine (R08359, EC 2.5.1.16). Catalysed by spermidine synthase: speE.

[Modules complete in this genome]
- Glutathione biosynthesis, glutamate => glutathione (M00118)
